# Ribosome - Leptotrichia trevisanii
KEGG pathway lte03010
Organism: Leptotrichia trevisanii (Prokaryotes > Bacteria > Fusobacteriota > Leptotrichia)
Projected from a reference pathway through KEGG orthologs, so not all of it need apply to this organism.
Only part of this genome's gene assignments is listed here.
Class: Genetic Information Processing > Translation

[Genes]
* rplA (JMUB4039_1998): large subunit ribosomal protein L1 [K02863]
* JMUB4039_2279: 50S ribosomal protein L15 [K02876]
* rplP (JMUB4039_2291): large subunit ribosomal protein L16 [K02878]
* JMUB4039_1260: 50S ribosomal protein L21 [K02888]
* rpmA (JMUB4039_1262): large subunit ribosomal protein L27 [K02899]
* JMUB4039_2280: 50S ribosomal protein L30 [K02907]
* rpmE2 (JMUB4039_0344): large subunit ribosomal protein L31 [K02909]
* rpmH (JMUB4039_2448): large subunit ribosomal protein L34 [K02914]
* rplD (JMUB4039_2298): large subunit ribosomal protein L4 [K02926]
* rplE (JMUB4039_2286): large subunit ribosomal protein L5 [K02931]
* rpsM (JMUB4039_0425): small subunit ribosomal protein S13 [K02952]
* rpsQ (JMUB4039_2289): small subunit ribosomal protein S17 [K02961]
* rpsB (JMUB4039_1806): small subunit ribosomal protein S2 [K02967]
* JMUB4039_2292: 30S ribosomal protein S3 [K02982]
* rpsD (JMUB4039_0427): small subunit ribosomal protein S4 [K02986]
* rpsG (JMUB4039_2303): small subunit ribosomal protein S7 [K02992]
